Organism: Brachyspira pilosicoli P43/6/78. Proteins placed by automatic annotation (unreviewed entries).

Sub-pathway: L-tryptophan from chorismate
Step 5 of 5: tryptophan synthase (EC 4.2.1.20). Genes: trpB (BPP43_03190, A0A3B6VLB8)
  (1S,2R)-1-C-(indol-3-yl)glycerol 3-phosphate + L-serine = D-glyceraldehyde 3-phosphate + L-tryptophan + H2O [RHEA:10532]

Pathway: L-tryptophan biosynthesis (amino-acid biosynthesis) in Brachyspira pilosicoli P43/6/78.
